Organism: Corynebacterium phocae. Proteins placed by automatic annotation (unreviewed entries).

Sub-pathway: CoA from (R)-pantothenate
Step 1 of 5: pantothenate kinase (EC 2.7.1.33). Genes: coaA (CPHO_08115, A0A1L7D3W5)
  (R)-pantothenate + ATP = (R)-4'-phosphopantothenate + ADP + H(+) [RHEA:16373]
Step 3 of 5: phosphopantothenoylcysteine decarboxylase (EC 4.1.1.36); phosphopantothenate--cysteine ligase (CTP) (EC 6.3.2.5). Genes: coaBC (CPHO_05725, A0A1L7D2S3)
  N-[(R)-4-phosphopantothenoyl]-L-cysteine + H(+) = (R)-4'-phosphopantetheine + CO2 [RHEA:16793]
  (R)-4'-phosphopantothenate + L-cysteine + CTP = N-[(R)-4-phosphopantothenoyl]-L-cysteine + CMP + diphosphate + H(+) [RHEA:19397]
Step 4 of 5: pantetheine-phosphate adenylyltransferase (EC 2.7.7.3). Genes: coaD (CPHO_06600, A0A1L7D3G8)
  (R)-4'-phosphopantetheine + ATP + H(+) = 3'-dephospho-CoA + diphosphate [RHEA:19801]
Step 5 of 5: dephospho-CoA kinase (EC 2.7.1.24). Genes: coaE (CPHO_06525, A0A1L7D3C8)
  3'-dephospho-CoA + ATP = ADP + CoA + H(+) [RHEA:18245]

Pathway: coenzyme A biosynthesis (cofactor biosynthesis) in Corynebacterium phocae.
